Siroheme biosynthesis in Streptomyces subrutilus

Class: Porphyrin-containing compound metabolism. Proteins placed by automatic annotation (unreviewed entries).

Sub-pathway: sirohydrochlorin from precorrin-2
Step 1 of 1: precorrin-2 dehydrogenase (EC 1.3.1.76). Genes: BGK67_07425 (A0A1E5PNR3), cobA (CP968_26785, A0A5P2UQ41)
  precorrin-2 + NAD(+) = sirohydrochlorin + NADH + 2 H(+) [RHEA:15613]
